One subsystem of EMBL GEMs Ornithinibacillus halophilus IBRC M 10683, a genome-scale metabolic model of Ornithinibacillus halophilus IBRC M 10683: 23 reactions and 10 genes.
The model file names no subsystems; reactions are grouped by the subsystem or pathway that their identifiers have in BiGG, VMH, KEGG or MetaCyc, so a group may be only a fragment of its pathway.

1. Calcium / sodium antiporter (1:1)
   Calcium [cytosol] + Sodium [periplasm] <-> Sodium [cytosol] + Calcium [periplasm]
   Genes: WP_072888055.1

2. Chloride transport out via proton antiport (2:1) (periplasm)
   H+ [cytosol] + 2 Chloride [periplasm] -> 2 Chloride [cytosol] + H+ [periplasm]

3. Cuprous Oxidase (Cu+1), EC 1.16.3
   4 Cu+ + 4 H+ + O2 -> 4 Cu2+ + 2 H2O  (periplasm)
   Genes: WP_072891540.1

4. Copper transport in via permease (no H+)
   Cu2+ [periplasm] -> Cu2+ [cytosol]
   Genes: WP_072888720.1

5. Copper (Cu+2) ABC transporter (periplasm), EC 3.6.3.4
   ATP [cytosol] + Cu2+ [cytosol] + H2O [cytosol] -> ADP [cytosol] + H+ [cytosol] + Phosphate [cytosol] + Cu2+ [periplasm]
   Genes: WP_072890103.1

6. FMNH2-dependent monooxygenase (methanesulfonate), EC 1.14.14.5
   Reduced FMN + Methanesulfonate + O2 -> Formaldehyde + FMN + H+ + H2O + Sulfite  (cytosol)

7. Iron (II) transport via ABC system (periplasm)
   ATP [cytosol] + H2O [cytosol] + Fe2+ [periplasm] -> ADP [cytosol] + Fe2+ [cytosol] + H+ [cytosol] + Phosphate [cytosol]
   Genes: WP_072889925.1

8. Iron (+2) transport in via permease (no H+)
   Fe2+ [periplasm] -> Fe2+ [cytosol]
   Genes: WP_072888720.1

9. Ferroxidase, EC 1.16.3.1
   4 Fe2+ + 4 H+ + O2 -> 4 Fe3+ + 2 H2O  (periplasm)
   Genes: WP_072891540.1

10. Magnesium (Mg+2) ABC transporter (ubtake, periplasm), EC 3.6.3.2
   ATP [cytosol] + H2O [cytosol] + Magnesium [periplasm] -> ADP [cytosol] + H+ [cytosol] + Magnesium [cytosol] + Phosphate [cytosol]
   Genes: WP_072890067.1 or WP_072890319.1

11. Manganese transport in via permease (no H+)
   Mn2+ [periplasm] -> Mn2+ [cytosol]
   Genes: WP_072888720.1

12. Molybdate transport via ABC system (periplasm), EC 3.6.3.29
   ATP [cytosol] + H2O [cytosol] + Molybdate [periplasm] -> ADP [cytosol] + H+ [cytosol] + Molybdate [cytosol] + Phosphate [cytosol]
   Genes: WP_072889317.1 and WP_084063246.1

13. Sodium transport out via proton antiport (cytoplasm to periplasm)
   Sodium [cytosol] + H+ [periplasm] -> H+ [cytosol] + Sodium [periplasm]
   Genes: WP_072891128.1

14. Ammonia reversible transport (periplasm)
   Ammonium [periplasm] <-> Ammonium [cytosol]
   Genes: none (spontaneous)

15. Nickle (Ni+2) ABC transporter (periplasm), EC 3.6.3.24
   ATP [cytosol] + H2O [cytosol] + Nickel [cytosol] -> ADP [cytosol] + H+ [cytosol] + Phosphate [cytosol] + Nickel [periplasm]
   Genes: WP_072890103.1

16. O2 transport via diffusion (periplasm)
   O2 [periplasm] <-> O2 [cytosol]
   Genes: none (spontaneous)

17. Sulfate transport via ABC system (periplasm), EC 3.6.3.25
   ATP [cytosol] + H2O [cytosol] + Sulfate [periplasm] -> ADP [cytosol] + H+ [cytosol] + Phosphate [cytosol] + Sulfate [cytosol]

18. Cadmium (Cd+2) ABC transporter (periplasm), EC 3.6.3.46
   ATP [cytosol] + Cadmium [cytosol] + H2O [cytosol] -> ADP [cytosol] + H+ [cytosol] + Phosphate [cytosol] + Cadmium [periplasm]
   Genes: WP_072890103.1

19. Cadmium (+2) transport in via permease (no H+)
   Cadmium [periplasm] -> Cadmium [cytosol]
   Genes: WP_072888720.1

20. Cobalt (Co+2) ABC transporter (periplasm)
   ATP [cytosol] + Co2+ [cytosol] + H2O [cytosol] -> ADP [cytosol] + H+ [cytosol] + Phosphate [cytosol] + Co2+ [periplasm]
   Genes: WP_072890103.1

21. Cobalt transport in via permease (no H+)
   Co2+ [periplasm] -> Co2+ [cytosol]
   Genes: WP_072888720.1

22. Zinc (Zn+2) ABC transporter, efflux (periplasm), EC 3.6.3.5
   ATP [cytosol] + H2O [cytosol] + Zinc [cytosol] -> ADP [cytosol] + H+ [cytosol] + Phosphate [cytosol] + Zinc [periplasm]
   Genes: WP_072890103.1

23. Zinc transport in via permease (no H+)
   Zinc [periplasm] -> Zinc [cytosol]
   Genes: WP_072888720.1

Subsystem: Inorganic Ion Transport and Metabolism